Toxoplasmosis - Nomascus leucogenys (northern white-cheeked gibbon)
KEGG pathway nle05145
Organism: Nomascus leucogenys (northern white-cheeked gibbon) (Eukaryotes > Animals > Mammals > Primates)
Genes are placed on KEGG's reference pathway by orthology. The organism may not use every step.
Class: Human Diseases > Infectious disease: parasitic

Toxoplasma gondii is an obligate intracellular parasite that is prevalent worldwide. The tachyzoite form acquired by oral ingestion downmodulates proinflammatory signaling pathways via various mechanisms. During early infection, nuclear translocation of NFkB is temporally blocked and p38 MAPK phosphorylation is prevented, suppressing IL-12 production. Another pathway for IL-12 induction occurs through CCR5 dependent pathway, but parasitic induction of an eicosanoid LXA4 contributes to the downregulation of IL-12. Direct activation of STAT3 by the parasite enhance anti-inflammatory function of IL-10 and TGF beta. T. gondii can cause lifelong chronic infection by establishing an anti-apoptotic environment through induction of bcl-2 or IAPs and by redirecting LDL-mediated cholesterol transport to scavenge nutrients from the host.

## Interactions and regulation (reference wiring, genes placed by orthology)
  IFNG binds IFNGR1/IFNGR2.
  IFNGR1/IFNGR2 binds JAK1/JAK2.
  JAK1/JAK2 activates STAT1 by phosphorylation.
  STAT1 activates CIITA.
  STAT1 induces expression of IRGM and NOS2.
  CIITA induces expression of 100579397 [MHC2] group (100579397 [MHC2], 100581510 [MHC2], 100584042 [MHC2], 100601771 [MHC2], 100602317 [MHC2], 100602659 [MHC2], 100602736 [MHC2], 100602990 [MHC2], 100603340 [MHC2], 100603684 [MHC2], 100606472 [MHC2], 100606816 [MHC2], 100607501 [MHC2], 100607843 [MHC2]).
  LY96 binds TLR4.
  TLR4 activates MYD88.
  MYD88 activates IRAK1/IRAK4.
  IRAK1/IRAK4 activates TRAF6.
  TRAF6 activates the complex of TAB1/TAB2 + MAP3K7.
  SOCS1 inhibits JAK1/JAK2 by binding.
  LAMC1 group (LAMC1, LAMB1, LAMA2, LAMA1, LAMA5, LAMA3, LAMA4, LAMB2, LAMB3, LAMB4, LAMC2, LAMC3) binds ITGA6/ITGB1.
  HSPA8 group (HSPA8, HSPA6, HSPA1L, HSPA1A, 100594395 [HSPA1_6_8]) binds TLR2.
  TLR2 activates MYD88.
  MAP3K7 activates MAP2K3/MAP2K6 and CHUK/IKBKB/IKBKG by phosphorylation.
  MAP3K7 indirectly activates MAPK9/MAPK10/MAPK8 and MAPK3/MAPK1 by phosphorylation.
  MAP2K3/MAP2K6 activates MAPK11/MAPK13/MAPK14 by phosphorylation.
  CHUK/IKBKB/IKBKG phosphorylates NFKBIA/NFKBIB.
  NFKBIA/NFKBIB dissociates from NFKB1/RELA.
  NFKB1/RELA induces expression of NOS2, IL12A/100579267 [IL12B]/115837257 [IL12B], TNF, BCL2/BCL2L1 and BIRC3 group (BIRC3, BIRC2, XIAP, BIRC7).
  BIRC3 group inhibits CASP9 and CASP3.
  CASP9 activates CASP3.
  TNF binds TNFRSF1A.
  TNFRSF1A indirectly activates CASP8.
  CASP8 activates CASP3.
  CD40LG binds CD40.
  CD40 indirectly induces expression of IL12A/100579267 [IL12B]/115837257 [IL12B].
  GNAI3 group (GNAI3, GNAI2, GNAI1, GNAO1) indirectly activates PIK3CG/PIK3R6/PIK3R5.
  PIK3CG/PIK3R6/PIK3R5 activates 100593010 [PDPK1]/115831277 [PDPK1] via Phosphatidylinositol-3,4,5-trisphosphate.
  100593010 [PDPK1]/115831277 [PDPK1] activates AKT1/AKT2/AKT3 by phosphorylation.
  AKT1/AKT2/AKT3 inhibits BAD by phosphorylation.
  100580069 [CYC] group (100580069 [CYC], 100598207 [CYC], 100599727 [CYC], 100600457 [CYC], 100603746 [CYC], 100604294 [CYC], 101179576 [CYC]) activates CASP9.
  PPIF activates CCR5.
  CCR5 activates GNAI3 group.
  GNAI3 group indirectly induces expression of IL12A/100579267 [IL12B]/115837257 [IL12B].
  ALOX5 is linked to Lipoxin A4 (relation type not given).
  IL10 binds IL10RA/IL10RB.
  IL10RA/IL10RB binds JAK1/TYK2.
  JAK1/TYK2 activates STAT3 by phosphorylation.
  STAT3 indirectly represses expression of IL12A/100579267 [IL12B]/115837257 [IL12B].

## Genes
  ALOX5 (100584513): arachidonate 5-lipoxygenase [K00461; EC 1.13.11.34]
  BAD (101178725): bcl2-associated agonist of cell death [K02158]
  BCL2 (100599011): apoptosis regulator Bcl-2 [K02161]
  CASP3 (100585064): caspase-3 isoform X3 [K02187; EC 3.4.22.56]
  NFKB1 (100581655): nuclear factor NF-kappa-B p105 subunit isoform X1 [K02580]
  NFKBIB (100592560): NF-kappa-B inhibitor beta [K02581]
  TNF (100583968): tumor necrosis factor [K03156]
  TNFRSF1A (100581749): tumor necrosis factor receptor superfamily member 1A isoform X4 [K03158]
  CD40 (100598599): tumor necrosis factor receptor superfamily member 5 isoform X1 [K03160]
  CD40LG (100594974): CD40 ligand isoform X1 [K03161]
  TRAF6 (100595327): TNF receptor-associated factor 6 isoform X1 [K03175; EC 2.3.2.27]
  HSPA8 (100579396): heat shock cognate 71 kDa protein [K03283]
  HSPA6 (100579550): heat shock 70 kDa protein 6 [K03283]
  100594395: heat shock 70 kDa protein 1 [K03283]
  HSPA1L (100605907): heat shock 70 kDa protein 1-like [K03283]
  HSPA1A (115832445): heat shock 70 kDa protein 1A [K03283]
  CCR5 (115834714): C-C chemokine receptor type 5 [K04180]
  MAPK3 (100584480): mitogen-activated protein kinase 3 [K04371; EC 2.7.11.24]
  MAPK1 (100600574): mitogen-activated protein kinase 1 [K04371; EC 2.7.11.24]
  CASP8 (100586183): caspase-8 isoform X1 [K04398; EC 3.4.22.61]
  CASP9 (100597173): caspase-9 isoform X1 [K04399; EC 3.4.22.62]
  TAB1 (100587157): TGF-beta-activated kinase 1 and MAP3K7-binding protein 1 [K04403]
  TAB2 (100597932): TGF-beta-activated kinase 1 and MAP3K7-binding protein 2 [K04404]
  MAP3K7 (100596471): mitogen-activated protein kinase kinase kinase 7 isoform X1 [K04427; EC 2.7.11.25]
  MAP2K3 (100588703): dual specificity mitogen-activated protein kinase kinase 3 isoform X1 [K04432; EC 2.7.12.2]
  MAP2K6 (100591256): dual specificity mitogen-activated protein kinase kinase 6 isoform X1 [K04433; EC 2.7.12.2]
  MAPK9 (100581677): mitogen-activated protein kinase 9 isoform X1 [K04440; EC 2.7.11.24]
  MAPK10 (100602081): mitogen-activated protein kinase 10 isoform X2 [K04440; EC 2.7.11.24]
  MAPK8 (100605285): mitogen-activated protein kinase 8 isoform X1 [K04440; EC 2.7.11.24]
  MAPK11 (100580599): mitogen-activated protein kinase 11 isoform X5 [K04441; EC 2.7.11.24]
  MAPK13 (100595369): mitogen-activated protein kinase 13 isoform X2 [K04441; EC 2.7.11.24]
  MAPK14 (100600225): mitogen-activated protein kinase 14 isoform X1 [K04441; EC 2.7.11.24]
  JAK2 (100588880): tyrosine-protein kinase JAK2 isoform X1 [K04447; EC 2.7.10.2]
  AKT1 (100587109): RAC-alpha serine/threonine-protein kinase [K04456; EC 2.7.11.1]
  AKT2 (100587864): RAC-beta serine/threonine-protein kinase isoform X1 [K04456; EC 2.7.11.1]
  AKT3 (100604331): RAC-gamma serine/threonine-protein kinase isoform X1 [K04456; EC 2.7.11.1]
  CHUK (100596225): inhibitor of nuclear factor kappa-B kinase subunit alpha isoform X1 [K04467; EC 2.7.11.10]
  GNAO1 (100599912): guanine nucleotide-binding protein G(o) subunit alpha isoform X1 [K04534]
  BCL2L1 (100595330): bcl-2-like protein 1 [K04570]
  GNAI3 (100583621): guanine nucleotide-binding protein G(i) subunit alpha [K04630]
  GNAI2 (100588993): guanine nucleotide-binding protein G(i) subunit alpha-2 isoform X1 [K04630]
  GNAI1 (100604896): guanine nucleotide-binding protein G(i) subunit alpha-1 isoform X2 [K04630]
  IFNG (100583022): interferon gamma [K04687]
  STAT3 (100598877): signal transducer and activator of transcription 3 isoform X1 [K04692]
  SOCS1 (100589181): suppressor of cytokine signaling 1 [K04694]
  XIAP (100597865): E3 ubiquitin-protein ligase XIAP isoform X4 [K04725; EC 2.3.2.27]
  MYD88 (100598173): myeloid differentiation primary response protein MyD88 isoform X2 [K04729]
  IRAK1 (100588136): interleukin-1 receptor-associated kinase 1 isoform X1 [K04730; EC 2.7.11.1]
  IRAK4 (100602648): interleukin-1 receptor-associated kinase 4 isoform X2 [K04733; EC 2.7.11.1]
  NFKBIA (100599351): NF-kappa-B inhibitor alpha [K04734]
  RELA (100588439): transcription factor p65 [K04735]
  IFNGR1 (100598615): interferon gamma receptor 1 isoform X1 [K05132]
  IFNGR2 (105738709): interferon gamma receptor 2 [K05133]
  IL10RA (100607499): interleukin-10 receptor subunit alpha [K05134]
  IL10RB (100583052): interleukin-10 receptor subunit beta isoform X2 [K05135]
  LY96 (100600389): lymphocyte antigen 96 [K05400]
  IL12A (100603245): interleukin-12 subunit alpha isoform X1 [K05406]
  100579267: interleukin-12 subunit beta [K05425]
  115837257: interleukin-12 subunit beta-like [K05425]
  IL10 (100580426): interleukin-10 [K05443]
  LAMC1 (100607126): laminin subunit gamma-1 [K05635]
  LAMB1 (100581721): laminin subunit beta-1 [K05636]
  LAMA2 (100583654): laminin subunit alpha-2 [K05637]
  LAMA1 (100591959): laminin subunit alpha-1 [K05637]
  ITGB1 (100595108): integrin beta-1 [K05719]
  LAMA5 (100581144): laminin subunit alpha-5 isoform X1 [K06240]
  LAMA3 (100601935): laminin subunit alpha-3 isoform X1 [K06240]
  LAMA4 (100587786): laminin subunit alpha-4 [K06241]
  LAMB2 (100591482): laminin subunit beta-2 isoform X1 [K06243]
  LAMB3 (100593136): laminin subunit beta-3 [K06244]
  LAMB4 (100581377): laminin subunit beta-4 isoform X1 [K06245]
  LAMC2 (100581925): laminin subunit gamma-2 [K06246]
  LAMC3 (100602023): laminin subunit gamma-3 [K06247]
  100593010: 3-phosphoinositide-dependent protein kinase 1 isoform X1 [K06276; EC 2.7.11.1]
  115831277: LOW QUALITY PROTEIN: putative 3-phosphoinositide-dependent protein kinase 2 [K06276; EC 2.7.11.1]
  ITGA6 (100600735): integrin alpha-6 isoform X2 [K06485]
  100579397: HLA class II histocompatibility antigen, DP alpha 1 chain isoform X1 [K06752]
  100581510: LOW QUALITY PROTEIN: HLA class II histocompatibility antigen, DRB1-3 chain-like [K06752]
  100584042: HLA class II histocompatibility antigen, DRB1-1 beta chain-like [K06752]
  100601771: HLA class II histocompatibility antigen, DR alpha chain [K06752]
  100602317: HLA class II histocompatibility antigen, DQ beta 1 chain isoform X4 [K06752]
  100602659: HLA class II histocompatibility antigen, DQ alpha 2 chain [K06752]
  100602736: LOW QUALITY PROTEIN: HLA class II histocompatibility antigen, DRB1-4 beta chain [K06752]
  100602990: HLA class II histocompatibility antigen, DQ alpha 1 chain [K06752]
  100603340: HLA class II histocompatibility antigen, DQ beta 2 chain isoform X4 [K06752]
  100603684: HLA class II histocompatibility antigen, DO beta chain [K06752]
  100606472: HLA class II histocompatibility antigen, DM alpha chain isoform X1 [K06752]
  100606816: HLA class II histocompatibility antigen, DM beta chain [K06752]
  100607501: HLA class II histocompatibility antigen, DO alpha chain [K06752]
  100607843: HLA class II histocompatibility antigen, DP beta 1 chain [K06752]
  IKBKB (100588081): inhibitor of nuclear factor kappa-B kinase subunit beta isoform X1 [K07209; EC 2.7.11.10]
  IKBKG (100603768): NF-kappa-B essential modulator isoform X1 [K07210]
  CIITA (100587630): MHC class II transactivator [K08060; EC 2.7.11.1]
  100580069: cytochrome c [K08738]
  100598207: cytochrome c [K08738]
  100599727: cytochrome c [K08738]
  100600457: cytochrome c [K08738]
  100603746: cytochrome c [K08738]
  100604294: cytochrome c [K08738]
  101179576: cytochrome c [K08738]
  PPIF (100588210): peptidyl-prolyl cis-trans isomerase F, mitochondrial [K09565; EC 5.2.1.8]
  TLR2 (100604724): toll-like receptor 2 [K10159]
  TLR4 (100601154): toll-like receptor 4 isoform X1 [K10160]
  JAK1 (100588162): tyrosine-protein kinase JAK1 isoform X1 [K11217; EC 2.7.10.2]
  TYK2 (100595901): non-receptor tyrosine-protein kinase TYK2 isoform X1 [K11219; EC 2.7.10.2]
  STAT1 (100596344): signal transducer and activator of transcription 1-alpha/beta [K11220]
  LDLR (100591481): low-density lipoprotein receptor [K12473]
  NOS2 (100589003): nitric oxide synthase, inducible [K13241; EC 1.14.13.39]
  TGFB1 (100581386): transforming growth factor beta-1 proprotein isoform X2 [K13375]
  TGFB2 (100596183): transforming growth factor beta-2 proprotein isoform X1 [K13376]
  TGFB3 (100591391): transforming growth factor beta-3 proprotein [K13377]
  IRGM (100606227): immunity-related GTPase family M protein [K14139; EC 3.6.5.-]
  BIRC3 (100579740): baculoviral IAP repeat-containing protein 3 [K16060]
  BIRC2 (100580307): baculoviral IAP repeat-containing protein 2 [K16060]
  BIRC7 (100586363): baculoviral IAP repeat-containing protein 7 isoform X1 [K16061]
  PIK3CG (100586512): phosphatidylinositol 4,5-bisphosphate 3-kinase catalytic subunit gamma isoform [K21289; EC 2.7.1.153]
  PIK3R6 (100586095): phosphoinositide 3-kinase regulatory subunit 6 [K21290]
  PIK3R5 (100593257): phosphoinositide 3-kinase regulatory subunit 5 isoform X1 [K21290]
